One subsystem of EMBL GEMs Flavobacterium sasangense DSM 21067, a genome-scale metabolic model of Flavobacterium sasangense DSM 21067: 19 reactions and 13 genes.
The model file names no subsystems; reactions are grouped by the subsystem or pathway that their identifiers have in BiGG, VMH, KEGG or MetaCyc, so a group may be only a fragment of its pathway.

reaction | equation | compartment | EC | gene rule | PMID
4-aminobutyrate transaminase | 4-Aminobutanoate + 2-Oxoglutarate -> L-Glutamate + Succinic semialdehyde | cytosol | 2.6.1.19 | - | -
Acetylornithine transaminase | N2-Acetyl-L-ornithine + 2-Oxoglutarate <-> N-Acetyl-L-glutamate 5-semialdehyde + L-Glutamate | cytosol | 2.6.1.11 | WP_026724673.1 | -
N-acetyl-g-glutamyl-phosphate reductase | N-Acetyl-L-glutamate 5-semialdehyde + NADP+ + Phosphate <-> N-Acetyl-L-glutamyl 5-phosphate + H+ + NADPH | cytosol | 1.2.1.38 | - | -
Succinate-semialdehyde dehydrogenase (NAD) | H2O + NAD+ + Succinic semialdehyde -> 2 H+ + NADH + Succinate | cytosol | 1.2.1.24 | WP_035693268.1 | -
Succinate-semialdehyde dehydrogenase (NADP) | H2O + NADP+ + Succinic semialdehyde -> 2 H+ + NADPH + Succinate | cytosol | 1.2.1.79 | WP_035693268.1 | -
Acetylglutamate kinase | N-Acetyl-L-glutamate + ATP -> N-Acetyl-L-glutamyl 5-phosphate + ADP | cytosol | 2.7.2.8 | - | -
Adenosylmethionine decarboxylase | S-Adenosyl-L-methionine + H+ -> S-Adenosylmethioninamine + CO2 | cytosol | 4.1.1.50 | - | -
Spermidine synthase | S-Adenosylmethioninamine + Putrescine -> 5-Methylthioadenosine + H+ + Spermidine | cytosol | 2.5.1.16 | WP_026724431.1 or WP_026726214.1 | -
Methylthioadenosine nucleosidase | 5-Methylthioadenosine + H2O -> 5-Methylthio-D-ribose + Adenine | cytosol | 3.2.2.9 | - | -
Aminopeptidase (pro-gly) | H2O + L-Prolinylglycine -> Glycine + L-Proline | cytosol | - | WP_026726363.1 | -
Proline dehydrogenase | FAD + L-Proline -> 1-Pyrroline-5-carboxylate + FADH2 + H+ | cytosol | 1.5.99.8 | WP_026726204.1 | -
1-pyrroline-5-carboxylate dehydrogenase | 1-Pyrroline-5-carboxylate + 2 H2O + NAD+ -> L-Glutamate + H+ + NADH | cytosol | 1.5.1.12 | WP_026724274.1 or WP_026726204.1 | -
Pyrroline-5-carboxylate reductase | 1-Pyrroline-5-carboxylate + 2 H+ + NADPH -> NADP+ + L-Proline | cytosol | 1.5.1.2 | WP_026726618.1 | -
Arginine decarboxylase | L-Arginine + H+ -> Agmatine + CO2 | cytosol | 4.1.1.19 | WP_026726206.1 | -
Agmatinase | Agmatine + H2O -> Putrescine + Urea | cytosol | 3.5.3.11 | WP_026725891.1 | -
Putrescine Transaminase | 2-Oxoglutarate + Putrescine -> 4-Aminobutanal + L-Glutamate | cytosol | 2.6.1.82 | - | -
Carbamoyl-phosphate synthase (glutamine-hydrolysing) | 2 ATP + L-Glutamine + H2O + Bicarbonate -> 2 ADP + Carbamoyl phosphate + L-Glutamate + 2 H+ + Phosphate | cytosol | 6.3.5.5 | WP_026724754.1 or WP_026725621.1 or (WP_026724754.1 and WP_026725621.1) | -
Ornithine transaminase | 2-Oxoglutarate + Ornithine -> L-Glutamate + L-Glutamate 5-semialdehyde | cytosol | 2.6.1.13 | WP_026724673.1 or WP_026726631.1 | -
L-glutamate 5-semialdehyde dehydratase (spontaneous) | L-Glutamate 5-semialdehyde -> 1-Pyrroline-5-carboxylate + H+ + H2O | cytosol | - | none (spontaneous) | -

Genes: WP_026724673.1, WP_026725891.1, WP_026726363.1, WP_026726206.1, WP_026724754.1, WP_026725621.1, WP_026726631.1, WP_026724274.1, WP_026726204.1, WP_026726618.1, WP_026724431.1, WP_026726214.1, WP_035693268.1

Subsystem: Arginine and proline metabolism